Organism: Mus musculus (translated from human by orthology)

Regulation collected from pathway and interaction resources:
Pak1 activates [this gene product] [PhosphoSite, SIGNOR, dbPTM, iPTMnet, phosphoELM; PMID 15831477, 18048340]
Atm (Serine-protein kinase ATM) acts on [this gene product] [SPIKE; PMID 17525332]
Atr acts on [this gene product] [SPIKE; PMID 18077418]
Cul3 (Cullin-3) inhibits [this gene product] [SIGNOR; PMID 18680552]
Phosphorylation at Ser65 by Pak1 [PhosphoSite, SIGNOR, dbPTM, phosphoELM; PMID 15831477]; Pak1 [SIGNOR; PMID 15831477]
Phosphorylation at Ser128 by Pak1 [PhosphoSite, SIGNOR, dbPTM, phosphoELM; PMID 15831477]; Pak1 [SIGNOR; PMID 15831477]
Binding partners, no direction known: Gan [HPRD, Lit-BM-17, SPIKE; PMID 16303566, 17145710]; Tuba4a [HPRD, SPIKE; PMID 9265649, 16713569]; Usp7 [HPRD, Lit-BM-17, SPIKE; PMID 16713569]

Target: Tbcb
Identifier: Q9D1E6
Protein name: Tubulin-folding cofactor B